Organism: Tripterygium wilfordii
Source: MapMan bin assignment (PLAZA 5.0)

Genes assigned to this bin (2):
- TWI12G0583
- TWI18G0151

MapMan bin: Protein modification > acetylation > N-terminal acetylase (NAA60)
Identifier: 18.2.7
Parent bin: Protein modification > acetylation
